Organism: Photobacterium lutimaris. Proteins placed by automatic annotation (unreviewed entries).

Sub-pathway: malonyl-CoA from acetyl-CoA
Step 1 of 1: biotin carboxylase (EC 6.3.4.14). Genes: accC (C9I99_22015, A0A2T3ISC5)
  N(6)-biotinyl-L-lysyl-[protein] + hydrogencarbonate + ATP = N(6)-carboxybiotinyl-L-lysyl-[protein] + ADP + phosphate + H(+) [RHEA:13501]
Step 1 of 1: acetyl-CoA carboxytransferase (EC 2.1.3.15). Genes: accA (C9I99_25710, A0A2T3IKK5), accD (C9I99_13425, A0A2T3IXD4)
  N(6)-carboxybiotinyl-L-lysyl-[protein] + acetyl-CoA = N(6)-biotinyl-L-lysyl-[protein] + malonyl-CoA [RHEA:54728]

Pathway: malonyl-CoA biosynthesis (lipid metabolism) in Photobacterium lutimaris.
